Aminoacyl-tRNA biosynthesis - Pseudomonas entomophila
KEGG pathway pen00970
Organism: Pseudomonas entomophila (Prokaryotes > Bacteria > other Gammaproteobacteria > Pseudomonas)
Derived from the reference map by orthology, which does not show that the pathway is active here.
Class: Genetic Information Processing > Translation

## Reactions
  L-Tyrosine => L-Tyrosyl-tRNA(Tyr). ATP + L-Tyrosine + tRNA(Tyr) <=> AMP + Diphosphate + L-Tyrosyl-tRNA(Tyr) (R02918, EC 6.1.1.1). Catalysed by tyrosyl-tRNA synthetase: tyrS (PSEEN0464).
  L-Alanine => L-Alanyl-tRNA. ATP + L-Alanine + tRNA(Ala) <=> AMP + Diphosphate + L-Alanyl-tRNA (R03038, EC 6.1.1.7). Catalysed by alanyl-tRNA synthetase: alaS (PSEEN3875).
  L-Arginine => L-Arginyl-tRNA(Arg). ATP + L-Arginine + tRNA(Arg) <=> AMP + Diphosphate + L-Arginyl-tRNA(Arg) (R03646, EC 6.1.1.19). Catalysed by arginyl-tRNA synthetase: argS (PSEEN0323).
  L-Asparaginyl-tRNA(Asn) => L-Aspartyl-tRNA(Asn). L-Asparaginyl-tRNA(Asn) + L-Glutamate + Orthophosphate + ADP <=> L-Aspartyl-tRNA(Asn) + L-Glutamine + ATP + H2O (R04212, EC 6.3.5.6). Catalysed by aspartyl-tRNA(Asn)/glutamyl-tRNA(Gln) amidotransferase subunit A: gatA (PSEEN1072); aspartyl-tRNA(Asn)/glutamyl-tRNA(Gln) amidotransferase subunit B: gatB (PSEEN1071); aspartyl-tRNA(Asn)/glutamyl-tRNA(Gln) amidotransferase subunit C: gatC (PSEEN1073).
  L-Cysteine => L-Cysteinyl-tRNA(Cys). ATP + L-Cysteine + tRNA(Cys) <=> AMP + Diphosphate + L-Cysteinyl-tRNA(Cys) (R03650, EC 6.1.1.16). Catalysed by cysteinyl-tRNA synthetase: cysS (PSEEN2087).
  L-Glutamine => Glutaminyl-tRNA. ATP + L-Glutamine + tRNA(Gln) <=> AMP + Diphosphate + Glutaminyl-tRNA (R03652, EC 6.1.1.18). Catalysed by glutaminyl-tRNA synthetase: glnS (PSEEN2086).
  Glutaminyl-tRNA => L-Glutamyl-tRNA(Gln). Glutaminyl-tRNA + L-Glutamate + Orthophosphate + ADP <=> L-Glutamyl-tRNA(Gln) + L-Glutamine + ATP + H2O (R03905, EC 6.3.5.7). Catalysed by aspartyl-tRNA(Asn)/glutamyl-tRNA(Gln) amidotransferase subunit A: gatA; aspartyl-tRNA(Asn)/glutamyl-tRNA(Gln) amidotransferase subunit B: gatB; aspartyl-tRNA(Asn)/glutamyl-tRNA(Gln) amidotransferase subunit C: gatC.
  Glycine => Glycyl-tRNA(Gly). ATP + Glycine + tRNA(Gly) <=> AMP + Diphosphate + Glycyl-tRNA(Gly) (R03654, EC 6.1.1.14). Catalysed by glycyl-tRNA synthetase alpha chain: glyQ (PSEEN0017); glycyl-tRNA synthetase beta chain: glyS (PSEEN0016).
  L-Histidine => L-Histidyl-tRNA(His). ATP + L-Histidine + tRNA(His) <=> AMP + Diphosphate + L-Histidyl-tRNA(His) (R03655, EC 6.1.1.21). Catalysed by histidyl-tRNA synthetase: hisS (PSEEN1022).
  L-Isoleucine => L-Isoleucyl-tRNA(Ile). ATP + L-Isoleucine + tRNA(Ile) <=> AMP + Diphosphate + L-Isoleucyl-tRNA(Ile) (R03656, EC 6.1.1.5). Catalysed by isoleucyl-tRNA synthetase: ileS (PSEEN4692).
  L-Leucine => L-Leucyl-tRNA. ATP + L-Leucine + tRNA(Leu) <=> AMP + Diphosphate + L-Leucyl-tRNA (R03657, EC 6.1.1.4). Catalysed by leucyl-tRNA synthetase: leuS (PSEEN4813).
  L-Lysine => L-Lysyl-tRNA. ATP + L-Lysine + tRNA(Lys) <=> AMP + Diphosphate + L-Lysyl-tRNA (R03658, EC 6.1.1.6). Catalysed by lysyl-tRNA synthetase, class II: lysS (PSEEN1255).
  L-Methionine => L-Methionyl-tRNA. ATP + L-Methionine + tRNA(Met) <=> AMP + Diphosphate + L-Methionyl-tRNA (R03659, EC 6.1.1.10). Catalysed by methionyl-tRNA synthetase: PSEEN0982, metG (PSEEN1220).
  L-Methionyl-tRNA + 10-Formyltetrahydrofolate <=> Tetrahydrofolate + N-Formylmethionyl-tRNA (R03940, EC 2.1.2.9). Catalysed by methionyl-tRNA formyltransferase: fmt (PSEEN0024).
  L-Phenylalanine => L-Phenylalanyl-tRNA(Phe). ATP + L-Phenylalanine + tRNA(Phe) <=> AMP + Diphosphate + L-Phenylalanyl-tRNA(Phe) (R03660, EC 6.1.1.20). Catalysed by phenylalanyl-tRNA synthetase alpha chain: pheS (PSEEN1967); phenylalanyl-tRNA synthetase beta chain: pheT (PSEEN1968).
  L-Proline => L-Prolyl-tRNA(Pro). ATP + L-Proline + tRNA(Pro) <=> AMP + Diphosphate + L-Prolyl-tRNA(Pro) (R03661, EC 6.1.1.15). Catalysed by prolyl-tRNA synthetase: proS (PSEEN4105).
  L-Serine => L-Seryl-tRNA(Ser). ATP + L-Serine + tRNA(Ser) <=> AMP + Diphosphate + L-Seryl-tRNA(Ser) (R03662, EC 6.1.1.11). Catalysed by seryl-tRNA synthetase: serS (PSEEN2216).
  L-Threonine => L-Threonyl-tRNA(Thr). ATP + L-Threonine + tRNA(Thr) <=> AMP + Diphosphate + L-Threonyl-tRNA(Thr) (R03663, EC 6.1.1.3). Catalysed by threonyl-tRNA synthetase: thrS (PSEEN1963).
  L-Tryptophan => L-Tryptophanyl-tRNA(Trp). ATP + L-Tryptophan + tRNA(Trp) <=> AMP + Diphosphate + L-Tryptophanyl-tRNA(Trp) (R03664, EC 6.1.1.2). Catalysed by tryptophanyl-tRNA synthetase: trpS (PSEEN4511).
  L-Valine => L-Valyl-tRNA(Val). ATP + L-Valine + tRNA(Val) <=> AMP + Diphosphate + L-Valyl-tRNA(Val) (R03665, EC 6.1.1.9). Catalysed by valyl-tRNA synthetase: valS (PSEEN4446).
  L-Aspartate => L-Aspartyl-tRNA(Asp). tRNA(Asp) + L-Aspartate + ATP <=> L-Aspartyl-tRNA(Asp) + Diphosphate + AMP (R05577, EC 6.1.1.12). Catalysed by aspartyl-tRNA synthetase: aspS (PSEEN4096).
  L-Glutamate => L-Glutamyl-tRNA(Glu). tRNA(Glu) + L-Glutamate + ATP <=> L-Glutamyl-tRNA(Glu) + Diphosphate + AMP (R05578, EC 6.1.1.17). Catalysed by glutamyl-tRNA synthetase: gltX (PSEEN1639).
  L-Serine => L-Seryl-tRNA(Sec). ATP + L-Serine + tRNA(Sec) <=> AMP + Diphosphate + L-Seryl-tRNA(Sec) (R08218, EC 6.1.1.11). Catalysed by seryl-tRNA synthetase: serS.
  L-Seryl-tRNA(Sec) => L-Selenocysteinyl-tRNA(Sec). L-Seryl-tRNA(Sec) + Selenophosphoric acid <=> L-Selenocysteinyl-tRNA(Sec) + Orthophosphate (R08219, EC 2.9.1.1). Catalysed by L-seryl-tRNA(Ser) seleniumtransferase: selA (PSEEN0568).

## Other genes on the map
  PSEENtRNA11: tRNA-Ala [K14218]
  PSEENtRNA15: tRNA-Ala [K14218]
  PSEENtRNA2: tRNA-Ala [K14218]
  PSEENtRNA24: tRNA-Ala [K14218]
  PSEENtRNA26: tRNA-Ala [K14218]
  PSEENtRNA28: tRNA-Ala [K14218]
  PSEENtRNA4: tRNA-Ala [K14218]
  PSEENtRNA44: tRNA-Ala [K14218]
  PSEENtRNA55: tRNA-Ala [K14218]
  PSEENtRNA69: tRNA-Ala [K14218]
  PSEENtRNA34: tRNA-Arg [K14219]
  PSEENtRNA63: tRNA-Arg [K14219]
  PSEENtRNA64: tRNA-Arg [K14219]
  PSEENtRNA65: tRNA-Arg [K14219]
  PSEENtRNA66: tRNA-Arg [K14219]
  PSEENtRNA67: tRNA-Arg [K14219]
  PSEENtRNA78: tRNA-Arg [K14219]
  PSEENtRNA56: tRNA-Asn [K14220]
  PSEENtRNA73: tRNA-Asn [K14220]
  PSEENtRNA17: tRNA-Asp [K14221]
  PSEENtRNA31: tRNA-Asp [K14221]
  PSEENtRNA32: tRNA-Asp [K14221]
  PSEENtRNA33: tRNA-Asp [K14221]
  PSEENtRNA42: tRNA-Cys [K14222]
  PSEENtRNA71: tRNA-Gln [K14223]
  PSEENtRNA75: tRNA-Gln [K14223]
  PSEENtRNA19: tRNA-Glu [K14224]
  PSEENtRNA21: tRNA-Glu [K14224]
  PSEENtRNA25: tRNA-Glu [K14224]
  PSEENtRNA27: tRNA-Glu [K14224]
  PSEENtRNA29: tRNA-Glu [K14224]
  PSEENtRNA20: tRNA-Gly [K14225]
  PSEENtRNA22: tRNA-Gly [K14225]
  PSEENtRNA23: tRNA-Gly [K14225]
  PSEENtRNA49: tRNA-Gly [K14225]
  PSEENtRNA6: tRNA-Gly [K14225]
  PSEENtRNA70: tRNA-Gly [K14225]
  PSEENtRNA35: tRNA-His [K14226]
  PSEENtRNA37: tRNA-His [K14226]
  PSEENtRNA1: tRNA-Ile [K14227]
  PSEENtRNA10: tRNA-Ile [K14227]
  PSEENtRNA14: tRNA-Ile [K14227]
  PSEENtRNA3: tRNA-Ile [K14227]
  PSEENtRNA43: tRNA-Ile [K14227]
  PSEENtRNA54: tRNA-Ile [K14227]
  PSEENtRNA68: tRNA-Ile [K14227]
  PSEENtRNA12: tRNA-Leu [K14228]
  PSEENtRNA36: tRNA-Leu [K14228]
  PSEENtRNA50: tRNA-Leu [K14228]
  PSEENtRNA51: tRNA-Leu [K14228]
  PSEENtRNA72: tRNA-Leu [K14228]
  PSEENtRNA74: tRNA-Leu [K14228]
  PSEENtRNA58: tRNA-Lys [K14229]
  PSEENtRNA60: tRNA-Lys [K14229]
  PSEENtRNA13: tRNA-Met [K14230]
  PSEENtRNA46: tRNA-Met [K14230]
  PSEENtRNA47: tRNA-Met [K14230]
  PSEENtRNA48: tRNA-Met [K14230]
  PSEENtRNA76: tRNA-Met [K14230]
  PSEENtRNA77: tRNA-Met [K14230]
  PSEENtRNA52: tRNA-Phe [K14231]
  PSEENtRNA38: tRNA-Pro [K14232]
  PSEENtRNA45: tRNA-Pro [K14232]
  PSEENtRNA57: tRNA-Pro [K14232]
  PSEENtRNA18: tRNA-Ser [K14233]
  PSEENtRNA41: tRNA-Ser [K14233]
  PSEENtRNA61: tRNA-Ser [K14233]
  PSEENtRNA62: tRNA-Ser [K14233]
  PSEENtRNA53: tRNA-Thr [K14234]
  PSEENtRNA59: tRNA-Thr [K14234]
  PSEENtRNA7: tRNA-Thr [K14234]
  PSEENtRNA8: tRNA-Trp [K14235]
  PSEENtRNA5: tRNA-Tyr [K14236]
  PSEENtRNA16: tRNA-Val [K14237]
  PSEENtRNA30: tRNA-Val [K14237]
  PSEENtRNA39: tRNA-Val [K14237]
  PSEENtRNA40: tRNA-Val [K14237]
  PSEENtRNA9: tRNA-Sec [K14238]

## Compounds on the reference map, across all species
L-Glutamate; Glycine; L-Alanine; L-Lysine; L-Aspartate; L-Arginine; L-Glutamine; L-Serine; L-Methionine; L-Tryptophan; L-Phenylalanine; L-Tyrosine; L-Cysteine; Tetrahydrofolate; L-Leucine; L-Histidine; L-Proline; L-Asparagine; L-Valine; L-Threonine; 10-Formyltetrahydrofolate; L-Isoleucine; L-Alanyl-tRNA; O-Phospho-L-serine; L-Lysyl-tRNA; L-Leucyl-tRNA; L-Arginyl-tRNA(Arg); Glutaminyl-tRNA; Glycyl-tRNA(Gly); L-Methionyl-tRNA; L-Seryl-tRNA(Ser); L-Valyl-tRNA(Val); L-Prolyl-tRNA(Pro); L-Tyrosyl-tRNA(Tyr); L-Aspartyl-tRNA(Asp); L-Glutamyl-tRNA(Glu); L-Histidyl-tRNA(His); L-Threonyl-tRNA(Thr); L-Cysteinyl-tRNA(Cys); L-Isoleucyl-tRNA(Ile); N-Formylmethionyl-tRNA; L-Asparaginyl-tRNA(Asn); L-Phenylalanyl-tRNA(Phe); L-Tryptophanyl-tRNA(Trp); L-Glutamyl-tRNA(Gln); L-Aspartyl-tRNA(Asn); L-Seryl-tRNA(Sec); L-Selenocysteinyl-tRNA(Sec); L-Pyrrolysine; O-Phosphoseryl-tRNA(Sec); O-Phosphoseryl-tRNA(Cys); L-Pyrrolysyl-tRNA(Pyl)

## Related pathways
  Alanine, aspartate and glutamate metabolism; Glycine, serine and threonine metabolism; Cysteine and methionine metabolism; Valine, leucine and isoleucine biosynthesis; Lysine biosynthesis; Arginine and proline metabolism; Histidine metabolism; Tryptophan metabolism; Phenylalanine, tyrosine and tryptophan biosynthesis
